L-serine biosynthesis in Nocardioides albidus

Class: Amino-acid biosynthesis. Proteins placed by automatic annotation (unreviewed entries).

Sub-pathway: L-serine from 3-phospho-D-glycerate
Step 1 of 3: phosphoglycerate dehydrogenase (EC 1.1.1.95); 2-oxoglutarate reductase (EC 1.1.1.399). Genes: FHP29_07340 (A0A5C4W3R8)
  (2R)-3-phosphoglycerate + NAD(+) = 3-phosphooxypyruvate + NADH + H(+) [RHEA:12641]
  (R)-2-hydroxyglutarate + NAD(+) = 2-oxoglutarate + NADH + H(+) [RHEA:49612]
Step 2 of 3: phosphoserine transaminase (EC 2.6.1.52). Genes: serC (FHP29_19900, A0A5C4VMD0)
  O-phospho-L-serine + 2-oxoglutarate = 3-phosphooxypyruvate + L-glutamate [RHEA:14329]
  4-(phosphooxy)-L-threonine + 2-oxoglutarate = (R)-3-hydroxy-2-oxo-4-phosphooxybutanoate + L-glutamate [RHEA:16573]
Step 3 of 3: phosphoserine phosphatase (EC 3.1.3.3). Genes: serB (FHP29_12370, A0A5C4VV22)
  O-phospho-L-serine + H2O = L-serine + phosphate [RHEA:21208]
  O-phospho-D-serine + H2O = D-serine + phosphate [RHEA:24873]
